Organism: Pontibacter ummariensis. Proteins placed by automatic annotation (unreviewed entries).

Sub-pathway: 2-hydroxy-3-oxobutyl phosphate from D-ribulose 5-phosphate
Step 1 of 1: 3,4-dihydroxy-2-butanone-4-phosphate synthase (EC 4.1.99.12); GTP cyclohydrolase II (EC 3.5.4.25). Genes: ribBA (SAMN06296052_13720, A0A239L9T1)
  D-ribulose 5-phosphate = (2S)-2-hydroxy-3-oxobutyl phosphate + formate + H(+) [RHEA:18457]
  GTP + 4 H2O = 2,5-diamino-6-hydroxy-4-(5-phosphoribosylamino)-pyrimidine + formate + 2 phosphate + 3 H(+) [RHEA:23704]

Sub-pathway: 5-amino-6-(D-ribitylamino)uracil from GTP
Step 2 of 4: diaminohydroxyphosphoribosylaminopyrimidine deaminase (EC 3.5.4.26); 5-amino-6-(5-phosphoribosylamino)uracil reductase (EC 1.1.1.193). Genes: SAMN06296052_11245 (A0A239GWF7)
  2,5-diamino-6-hydroxy-4-(5-phosphoribosylamino)-pyrimidine + H2O + H(+) = 5-amino-6-(5-phospho-D-ribosylamino)uracil + NH4(+) [RHEA:21868]
  5-amino-6-(5-phospho-D-ribitylamino)uracil + NADP(+) = 5-amino-6-(5-phospho-D-ribosylamino)uracil + NADPH + H(+) [RHEA:17845]

Sub-pathway: riboflavin from 2-hydroxy-3-oxobutyl phosphate and 5-amino-6-(D-ribitylamino)uracil
Step 1 of 2: 6,7-dimethyl-8-ribityllumazine synthase (EC 2.5.1.78). Genes: ribH (SAMN06296052_10339, A0A239CGI1)
  (2S)-2-hydroxy-3-oxobutyl phosphate + 5-amino-6-(D-ribitylamino)uracil = 6,7-dimethyl-8-(1-D-ribityl)lumazine + phosphate + 2 H2O + H(+) [RHEA:26152]

Pathway: riboflavin biosynthesis (cofactor biosynthesis) in Pontibacter ummariensis.
